L-serine biosynthesis in Leucobacter aridicollis

Class: Amino-acid biosynthesis. Proteins placed by automatic annotation (unreviewed entries).

Sub-pathway: L-serine from 3-phospho-D-glycerate
Step 1 of 3: phosphoglycerate dehydrogenase (EC 1.1.1.95); 2-oxoglutarate reductase (EC 1.1.1.399). Genes: BJ960_002147 (A0A852RGK2)
  (2R)-3-phosphoglycerate + NAD(+) = 3-phosphooxypyruvate + NADH + H(+) [RHEA:12641]
  (R)-2-hydroxyglutarate + NAD(+) = 2-oxoglutarate + NADH + H(+) [RHEA:49612]
Step 2 of 3: phosphoserine transaminase (EC 2.6.1.52). Genes: BJ960_002552 (A0A852RBE8)
  O-phospho-L-serine + 2-oxoglutarate = 3-phosphooxypyruvate + L-glutamate [RHEA:14329]
  4-(phosphooxy)-L-threonine + 2-oxoglutarate = (R)-3-hydroxy-2-oxo-4-phosphooxybutanoate + L-glutamate [RHEA:16573]
Step 3 of 3: phosphoserine phosphatase (EC 3.1.3.3). Genes: BJ960_001509 (A0A852RBG8)
  O-phospho-L-serine + H2O = L-serine + phosphate [RHEA:21208]
  O-phospho-D-serine + H2O = D-serine + phosphate [RHEA:24873]
